Pathway: Fructose and mannose metabolism - Coregonus clupeaformis (lake whitefish)
KEGG pathway cclu00051
Organism: Coregonus clupeaformis (lake whitefish) (Eukaryotes > Animals > Fishes > other Teleostei)
The steps and any description are KEGG's general ones. This genome's genes are matched to them by orthology.
Class: Metabolism > Carbohydrate metabolism

GDP-Man biosynthesis, Man => GDP-Man (module M01015, complete in this genome):
(1) D-Mannose => D-Mannose 6-phosphate. ATP + D-Mannose <=> ADP + D-Mannose 6-phosphate (R01326, EC 2.7.1.1). Catalysed by hexokinase: 121530651, 121547697, 121550526, 121561290, hk1 (121575348), hkdc1 (121575355), 121585022, 123486411.
(2) D-Mannose 6-phosphate <=> D-Mannose 1-phosphate (R01818, EC 5.4.2.8). Catalysed by phosphomannomutase: 121550925, 121563441, 121569025, 123486975.
(3) D-Mannose 1-phosphate => GDP-mannose. GTP + D-Mannose 1-phosphate <=> Diphosphate + GDP-mannose (R00885, EC 2.7.7.13). Catalysed by mannose-1-phosphate guanylyltransferase: 121536672, 121551597, gmppb (121577902).

GDP-L-Fuc biosynthesis, GDP-Man => GDP-L-Fuc (module M01016, complete in this genome):
(1) GDP-mannose => GDP-4-dehydro-6-deoxy-D-mannose. GDP-mannose <=> GDP-4-dehydro-6-deoxy-D-mannose + H2O (R00888, EC 4.2.1.47). Catalysed by GDPmannose 4,6-dehydratase: gmds (121533885).
(2) GDP-4-dehydro-6-deoxy-D-mannose => GDP-L-fucose. GDP-L-fucose + NADP+ <=> GDP-4-dehydro-6-deoxy-D-mannose + NADPH + H+ (R05692, EC 1.1.1.271). Catalysed by GDP-L-fucose synthase: 121532809, 121540491, 121550421, 121550618, 121550621, 121551352, 121568821.

Further reactions:
- D-Fructose 6-phosphate <=> D-Mannose 6-phosphate. D-Mannose 6-phosphate <=> D-Fructose 6-phosphate (R00772, EC 5.3.1.8). Catalysed by mannose-6-phosphate isomerase: 121532113, 121540805.
- D-Fructose => D-Fructose 6-phosphate. ATP + D-Fructose <=> ADP + D-Fructose 6-phosphate (R00760, EC 2.7.1.1). Catalysed by hexokinase: 121530651, 121547697, 121550526, 121561290, hk1, hkdc1, 121585022, 123486411.
- D-Fructose 6-phosphate => D-Fructose 1,6-bisphosphate. ATP + D-Fructose 6-phosphate <=> ADP + D-Fructose 1,6-bisphosphate (R00756, EC 2.7.1.11). Catalysed by 6-phosphofructokinase 1: 121535168, pfkma (121537841), 121545903, pfkpa (121549939), 121554874, 121575267, 121577626, 121580876.
- D-Fructose 1,6-bisphosphate => D-Fructose 6-phosphate. D-Fructose 1,6-bisphosphate + H2O <=> D-Fructose 6-phosphate + Orthophosphate (R00762, EC 3.1.3.11). Catalysed by fructose-1,6-bisphosphatase I: 121546410, 121573516, 121582818, fbp2 (121584342).
- D-Fructose 1,6-bisphosphate <=> D-Glyceraldehyde 3-phosphate. D-Fructose 1,6-bisphosphate <=> Glycerone phosphate + D-Glyceraldehyde 3-phosphate (R01068, EC 4.1.2.13). Catalysed by fructose-bisphosphate aldolase, class I: 121542077, 121544401, 121547162, aldoaa (121550320), 121567048, 121568388, 121572718, 121579853, 123491222.
- D-Glyceraldehyde 3-phosphate <=> Glycerone phosphate (R01015, EC 5.3.1.1). Catalysed by triosephosphate isomerase (TIM): tpi1b (121562188), 121572799, 121586433, 123481382.
- beta-D-Fructose 2,6-bisphosphate => D-Fructose 6-phosphate. beta-D-Fructose 2,6-bisphosphate + H2O <=> D-Fructose 6-phosphate + Orthophosphate (R00763, EC 3.1.3.46). Catalysed by 6-phosphofructo-2-kinase / fructose-2,6-biphosphatase 3: 121543575, 121559063; fructose-2,6-bisphosphatase: tigara (121532317), 121542488, 121555249; 6-phosphofructo-2-kinase / fructose-2,6-biphosphatase 1: 121537955, 121545789, 121571230; 6-phosphofructo-2-kinase / fructose-2,6-biphosphatase 2: 121538466, 121545606, 121575970; 6-phosphofructo-2-kinase / fructose-2,6-biphosphatase 4: 121574974, 121575232, pfkfb4b (121577593), 121578214.
- D-Fructose => D-Fructose 1-phosphate. ATP + D-Fructose <=> ADP + D-Fructose 1-phosphate (R00866, EC 2.7.1.3). Catalysed by ketohexokinase: khk (121539049).
- D-Fructose 1-phosphate <=> Glycerone phosphate + D-Glyceraldehyde (R02568, EC 4.1.2.13). Catalysed by fructose-bisphosphate aldolase, class I: 121542077, 121544401, 121547162, aldoaa, 121567048, 121568388, 121572718, 121579853, 123491222.
- D-Glyceraldehyde => D-Glyceraldehyde 3-phosphate. ATP + D-Glyceraldehyde <=> ADP + D-Glyceraldehyde 3-phosphate (R01059, EC 2.7.1.28). Catalysed by triose/dihydroxyacetone kinase / FAD-AMP lyase (cyclizing): tkfc (121571078).
- beta-D-Fructose 2,6-bisphosphate => beta-D-Fructose 6-phosphate. beta-D-Fructose 2,6-bisphosphate + H2O <=> beta-D-Fructose 6-phosphate + Orthophosphate (R02731, EC 3.1.3.46). Catalysed by 6-phosphofructo-2-kinase / fructose-2,6-biphosphatase 3: 121543575, 121559063; fructose-2,6-bisphosphatase: tigara, 121542488, 121555249.
- D-Sorbitol <=> D-Fructose. D-Sorbitol + NAD+ <=> D-Fructose + NADH + H+ (R00875, EC 1.1.1.14). Catalysed by L-iditol 2-dehydrogenase: 121563429, 123485956.
- D-Sorbitol <=> alpha-D-Glucose. D-Sorbitol + NADP+ <=> alpha-D-Glucose + NADPH + H+ (R01787, EC 1.1.1.21). Catalysed by aldehyde reductase: 121543685, 121546254.
- alpha-D-Glucose <=> D-Fructose (R00878, EC 5.3.1.5). Catalysed by xylose isomerase: 121585471.
- L-Fucose => L-Fucose 1-phosphate. ATP + L-Fucose <=> ADP + L-Fucose 1-phosphate (R03161, EC 2.7.1.52). Catalysed by fucokinase: 121532005.
- L-Fucose 1-phosphate <=> GDP-L-fucose. GTP + L-Fucose 1-phosphate <=> Diphosphate + GDP-L-fucose (R01951, EC 2.7.7.30). Catalysed by fucose-1-phosphate guanylyltransferase: fpgt (121576563).
- L-Fucose => L-Fucono-1,5-lactone. L-Fucose + NAD+ <=> L-Fucono-1,5-lactone + NADH + H+ (R08926, EC 1.1.1.122). Catalysed by D-threo-aldose 1-dehydrogenase: 121568937.
- L-Fuconate => 2-Dehydro-3-deoxy-L-fuconate. L-Fuconate <=> 2-Dehydro-3-deoxy-L-fuconate + H2O (R03688, EC 4.2.1.68). Catalysed by L-fuconate dehydratase: enosf1 (121550014).

Compounds on the reference map, across all species:
D-Fructose 6-phosphate; D-Fructose; GDP-mannose; Glycerone phosphate; D-Glyceraldehyde 3-phosphate; D-Mannose; (S)-Lactate; L-Sorbose; alpha-D-Glucose; D-Mannose 6-phosphate; GDP-L-fucose; D-Fructose 1,6-bisphosphate; Mannitol; (S)-Lactaldehyde; Mannan; L-Rhamnose; D-Glyceraldehyde; D-Mannose 1-phosphate; D-Mannitol 1-phosphate; beta-D-Fructose 2,6-bisphosphate; D-Sorbitol; L-Rhamnulose; GDP-D-mannuronate; L-Fucose; D-Fructose 1-phosphate; Sorbitol 6-phosphate; L-Fuculose 1-phosphate; L-Rhamnulose 1-phosphate; GDP-4-dehydro-6-deoxy-D-mannose; Fructan; D-Allose; L-Fuconate; L-Fuculose; (Alginate)n; L-Rhamnonate; L-Rhamnofuranose; 1,4-beta-D-Mannan; Sorbose 1-phosphate; D-Allose 6-phosphate; GDP-6-deoxy-D-talose; L-Fucose 1-phosphate; L-Rhamnono-1,4-lactone; GDP-6-deoxy-D-mannose; beta-D-Fructose 2-phosphate; 2-Dehydro-3-deoxy-L-fuconate; 2-Dehydro-3-deoxy-L-rhamnonate; (beta-D-Mannuronate)n; Oligouronide with 4-deoxy-alpha-L-erythro-hex-4-enopyranuronosyl group; ADP-mannose; 2-(alpha-D-Mannosyl)-3-phosphoglycerate; 2-O-(alpha-D-Mannosyl)-D-glycerate; L-Fucono-1,5-lactone; D-Allulose 6-phosphate; 2,4-Diketo-3-deoxy-L-fuconate; beta-L-Fucopyranose

Modules complete in this genome:
- GDP-L-Fuc biosynthesis, GDP-Man => GDP-L-Fuc (M01016)
- GDP-Man biosynthesis, Man => GDP-Man (M01015)
- GDP-Man biosynthesis, Fru-6P => GDP-Man (M01000)

Related pathways:
- Glycolysis / Gluconeogenesis; Galactose metabolism; Ascorbate and aldarate metabolism; N-Glycan biosynthesis; Amino sugar and nucleotide sugar metabolism; Pyruvate metabolism
